Lysine biosynthesis - Halobacterium salinarum NRC-1
KEGG pathway hal00300
Organism: Halobacterium salinarum NRC-1 (Prokaryotes > Archaea > Methanobacteriota > Halobacterium)
Genes are placed on KEGG's reference pathway by orthology. The organism may not use every step.
Class: Metabolism > Amino acid metabolism

Reactions:
L-Aspartate => 4-Phospho-L-aspartate. ATP + L-Aspartate <=> ADP + 4-Phospho-L-aspartate (R00480, EC 2.7.2.4). Catalysed by aspartate kinase: lysC (VNG_2374G).
4-Phospho-L-aspartate => L-Aspartate 4-semialdehyde. L-Aspartate 4-semialdehyde + Orthophosphate + NADP+ <=> 4-Phospho-L-aspartate + NADPH + H+ (R02291, EC 1.2.1.11). Catalysed by aspartate-semialdehyde dehydrogenase: asd (VNG_1435G).
L-Homoserine <=> L-Aspartate 4-semialdehyde. L-Homoserine + NAD+ <=> L-Aspartate 4-semialdehyde + NADH + H+ (R01773, EC 1.1.1.3). Catalysed by homoserine dehydrogenase: hom (VNG_2650G).
L-Homoserine <=> L-Aspartate 4-semialdehyde. L-Homoserine + NADP+ <=> L-Aspartate 4-semialdehyde + NADPH + H+ (R01775, EC 1.1.1.3). Catalysed by homoserine dehydrogenase: hom.
